Organism: Oryza sativa Kitaake
Source: MapMan bin assignment (PLAZA 5.0)

Genes assigned to this bin (2):
- OsKitaake02g078700
- OsKitaake06g209100

MapMan bin: Protein homeostasis > ubiquitin-proteasome system > 26S proteasome > 19S regulatory particle > ATPase components > regulatory component RPT4
Identifier: 19.2.5.2.1.4
Parent bin: Protein homeostasis > ubiquitin-proteasome system > 26S proteasome > 19S regulatory particle > ATPase components
